Heme O biosynthesis in Marinobacter lipolyticus SM19

Class: Porphyrin-containing compound metabolism. Proteins placed by automatic annotation (unreviewed entries).

Sub-pathway: heme O from protoheme
Step 1 of 1: heme o synthase (EC 2.5.1.141). Genes: cyoE (MARLIPOL_10741, R8B0I6)
  heme b + (2E,6E)-farnesyl diphosphate + H2O = Fe(II)-heme o + diphosphate [RHEA:28070]
